NAD(+) biosynthesis in Marinilabilia rubra

Class: Cofactor biosynthesis. Proteins placed by automatic annotation (unreviewed entries).

Sub-pathway: iminoaspartate from L-aspartate (oxidase route)
Step 1 of 1: L-aspartate oxidase (EC 1.4.3.16). Genes: DDZ16_09575 (A0A2U2B9G0)
  L-aspartate + O2 = iminosuccinate + H2O2 [RHEA:25876]

Sub-pathway: nicotinate D-ribonucleotide from nicotinate
Step 1 of 1: nicotinate phosphoribosyltransferase (EC 6.3.4.21). Genes: DDZ16_02870 (A0A2U2BEF7)
  5-phospho-alpha-D-ribose 1-diphosphate + nicotinate + ATP + H2O = nicotinate beta-D-ribonucleotide + ADP + phosphate + diphosphate [RHEA:36163]

Sub-pathway: quinolinate from iminoaspartate
Step 1 of 1: quinolinate synthase (EC 2.5.1.72). Genes: nadA (DDZ16_09865, A0A2U2B9J4)
  iminosuccinate + dihydroxyacetone phosphate = quinolinate + phosphate + 2 H2O + H(+) [RHEA:25888]

Sub-pathway: nicotinate D-ribonucleotide from quinolinate
Step 1 of 1: nicotinate-nucleotide diphosphorylase (carboxylating) (EC 2.4.2.19). Genes: nadC (DDZ16_17920, A0A2U2B4F0)
  nicotinate beta-D-ribonucleotide + CO2 + diphosphate = quinolinate + 5-phospho-alpha-D-ribose 1-diphosphate + 2 H(+) [RHEA:12733]

Sub-pathway: deamido-NAD(+) from nicotinate D-ribonucleotide
Step 1 of 1: nicotinate-nucleotide adenylyltransferase (EC 2.7.7.18). Genes: nadD (DDZ16_13895, A0A2U2B706)
  nicotinate beta-D-ribonucleotide + ATP + H(+) = deamido-NAD(+) + diphosphate [RHEA:22860]

Sub-pathway: NAD(+) from deamido-NAD(+) (L-Gln route)
Step 1 of 1: NAD(+) synthase (glutamine-hydrolyzing) (EC 6.3.5.1). Genes: nadE (DDZ16_12005, A0A2U2B8B9)
  deamido-NAD(+) + L-glutamine + ATP + H2O = L-glutamate + AMP + diphosphate + NAD(+) + H(+) [RHEA:24384]

Sub-pathway: NAD(+) from deamido-NAD(+) (ammonia route)
Step 1 of 1: NAD(+) synthase (EC 6.3.1.5). Genes: nadE (DDZ16_17515, A0A2U2B4Q6)
  deamido-NAD(+) + NH4(+) + ATP = AMP + diphosphate + NAD(+) + H(+) [RHEA:21188]
